L-methionine biosynthesis via de novo pathway in Nocardia donostiensis

Class: Amino-acid biosynthesis. Proteins placed by automatic annotation (unreviewed entries).

Sub-pathway: L-homocysteine from O-succinyl-L-homoserine
Step 1 of 1. Genes: metZ (B0T46_06515, A0A1W0BBS3)
  O-succinyl-L-homoserine + hydrogen sulfide = L-homocysteine + succinate [RHEA:27826]

Sub-pathway: L-homoserine from L-aspartate
Step 1 of 3: aspartate kinase (EC 2.7.2.4). Genes: B0T46_17980 (A0A1V2TD67)
  L-aspartate + ATP = 4-phospho-L-aspartate + ADP [RHEA:23776]
Step 2 of 3: aspartate-semialdehyde dehydrogenase (EC 1.2.1.11). Genes: asd (B0T46_17975, A0A1W0BNJ5)
  L-aspartate 4-semialdehyde + phosphate + NADP(+) = 4-phospho-L-aspartate + NADPH + H(+) [RHEA:24284]
Step 3 of 3: homoserine dehydrogenase (EC 1.1.1.3). Genes: B0T46_19840 (A0A1V2TC34)
  L-homoserine + NAD(+) = L-aspartate 4-semialdehyde + NADH + H(+) [RHEA:15757]
  L-homoserine + NADP(+) = L-aspartate 4-semialdehyde + NADPH + H(+) [RHEA:15761]

Sub-pathway: L-methionine from L-homocysteine (MetE route)
Step 1 of 1: 5-methyltetrahydropteroyltriglutamate--homocysteine S-methyltransferase (EC 2.1.1.14). Genes: metE (B0T46_08100, A0A1V2TIJ8)
  5-methyltetrahydropteroyltri-L-glutamate + L-homocysteine = tetrahydropteroyltri-L-glutamate + L-methionine [RHEA:21196]

Sub-pathway: L-methionine from L-homocysteine (MetH route)
Step 1 of 1: methionine synthase (EC 2.1.1.13). Genes: B0T46_03665 (A0A1W0BMV8)
  (6S)-5-methyl-5,6,7,8-tetrahydrofolate + L-homocysteine = (6S)-5,6,7,8-tetrahydrofolate + L-methionine [RHEA:11172]

Sub-pathway: O-acetyl-L-homoserine from L-homoserine
Step 1 of 1: homoserine O-acetyltransferase (EC 2.3.1.31). Genes: metXA (B0T46_25530, A0A1W0AWJ3)
  L-homoserine + acetyl-CoA = O-acetyl-L-homoserine + CoA [RHEA:13701]

Not placed at a step:
Other members. Genes: B0T46_16830 (A0A1V2TDI0)
